CDP-diacylglycerol biosynthesis in Anaerocolumna xylanovorans DSM 12503

Class: Phospholipid metabolism. Proteins placed by automatic annotation (unreviewed entries).

Sub-pathway: CDP-diacylglycerol from sn-glycerol 3-phosphate
Step 3 of 3: phosphatidate cytidylyltransferase (EC 2.7.7.41). Genes: SAMN02745217_02664 (A0A1M7YCM9)
  a 1,2-diacyl-sn-glycero-3-phosphate + CTP + H(+) = a CDP-1,2-diacyl-sn-glycerol + diphosphate [RHEA:16229]
